Organism: Iodobacter ciconiae. Proteins placed by automatic annotation (unreviewed entries).

Sub-pathway: IMP from 5-formamido-1-(5-phospho-D-ribosyl)imidazole-4-carboxamide
Step 1 of 1: IMP cyclohydrolase (EC 3.5.4.10); phosphoribosylaminoimidazolecarboxamide formyltransferase (EC 2.1.2.3). Genes: purH (EJO50_11610, A0A3S8ZUB2)
  IMP + H2O = 5-formamido-1-(5-phospho-D-ribosyl)imidazole-4-carboxamide [RHEA:18445]
  (6R)-10-formyltetrahydrofolate + 5-amino-1-(5-phospho-beta-D-ribosyl)imidazole-4-carboxamide = 5-formamido-1-(5-phospho-D-ribosyl)imidazole-4-carboxamide + (6S)-5,6,7,8-tetrahydrofolate [RHEA:22192]

Sub-pathway: N(1)-(5-phospho-D-ribosyl)glycinamide from 5-phospho-alpha-D-ribose 1-diphosphate
Step 1 of 2: amidophosphoribosyltransferase (EC 2.4.2.14). Genes: purF (EJO50_06910, A0A3S8ZS41)
  5-phospho-beta-D-ribosylamine + L-glutamate + diphosphate = 5-phospho-alpha-D-ribose 1-diphosphate + L-glutamine + H2O [RHEA:14905]
Step 2 of 2: phosphoribosylamine--glycine ligase (EC 6.3.4.13). Genes: purD (EJO50_11600, A0A3S8ZUC8)
  5-phospho-beta-D-ribosylamine + glycine + ATP = N(1)-(5-phospho-beta-D-ribosyl)glycinamide + ADP + phosphate + H(+) [RHEA:17453]

Sub-pathway: N(2)-formyl-N(1)-(5-phospho-D-ribosyl)glycinamide from N(1)-(5-phospho-D-ribosyl)glycinamide (10-formyl THF route)
Step 1 of 1: phosphoribosylglycinamide formyltransferase 1 (EC 2.1.2.2). Genes: purN (EJO50_12410, A0A3S8ZUV7)
  N(1)-(5-phospho-beta-D-ribosyl)glycinamide + (6R)-10-formyltetrahydrofolate = N(2)-formyl-N(1)-(5-phospho-beta-D-ribosyl)glycinamide + (6S)-5,6,7,8-tetrahydrofolate + H(+) [RHEA:15053]

Sub-pathway: N(2)-formyl-N(1)-(5-phospho-D-ribosyl)glycinamide from N(1)-(5-phospho-D-ribosyl)glycinamide (formate route)
Step 1 of 1: phosphoribosylglycinamide formyltransferase 2 (EC 6.3.1.21). Genes: purT (EJO50_05325, A0A3S8ZR58)
  N(1)-(5-phospho-beta-D-ribosyl)glycinamide + formate + ATP = N(2)-formyl-N(1)-(5-phospho-beta-D-ribosyl)glycinamide + ADP + phosphate + H(+) [RHEA:24829]

Sub-pathway: 5-amino-1-(5-phospho-D-ribosyl)imidazole from N(2)-formyl-N(1)-(5-phospho-D-ribosyl)glycinamide
Step 1 of 2: phosphoribosylformylglycinamidine synthase (EC 6.3.5.3). Genes: purL (EJO50_15485, A0A3S8ZWE1)
  N(2)-formyl-N(1)-(5-phospho-beta-D-ribosyl)glycinamide + L-glutamine + ATP + H2O = 2-formamido-N(1)-(5-O-phospho-beta-D-ribosyl)acetamidine + L-glutamate + ADP + phosphate + H(+) [RHEA:17129]
Step 2 of 2: phosphoribosylformylglycinamidine cyclo-ligase (EC 6.3.3.1). Genes: purM (EJO50_12415, A0A3S8ZUS9)
  2-formamido-N(1)-(5-O-phospho-beta-D-ribosyl)acetamidine + ATP = 5-amino-1-(5-phospho-beta-D-ribosyl)imidazole + ADP + phosphate + H(+) [RHEA:23032]

Sub-pathway: 5-amino-1-(5-phospho-D-ribosyl)imidazole-4-carboxylate from 5-amino-1-(5-phospho-D-ribosyl)imidazole (N5-CAIR route)
Step 1 of 2: 5-(carboxyamino)imidazole ribonucleotide synthase (EC 6.3.4.18). Genes: purK (EJO50_14930, A0A3S8ZW48)
  5-amino-1-(5-phospho-beta-D-ribosyl)imidazole + hydrogencarbonate + ATP = 5-carboxyamino-1-(5-phospho-D-ribosyl)imidazole + ADP + phosphate + 2 H(+) [RHEA:19317]
Step 2 of 2: 5-(carboxyamino)imidazole ribonucleotide mutase (EC 5.4.99.18). Genes: purE (EJO50_14940, A0A3S8ZVW7)
  5-carboxyamino-1-(5-phospho-D-ribosyl)imidazole + H(+) = 5-amino-1-(5-phospho-D-ribosyl)imidazole-4-carboxylate [RHEA:13193]

Sub-pathway: 5-amino-1-(5-phospho-D-ribosyl)imidazole-4-carboxamide from 5-amino-1-(5-phospho-D-ribosyl)imidazole-4-carboxylate
Step 1 of 2: phosphoribosylaminoimidazolesuccinocarboxamide synthase (EC 6.3.2.6). Genes: purC (EJO50_12195, A0A3S8ZUP4)
  5-amino-1-(5-phospho-D-ribosyl)imidazole-4-carboxylate + L-aspartate + ATP = (2S)-2-[5-amino-1-(5-phospho-beta-D-ribosyl)imidazole-4-carboxamido]succinate + ADP + phosphate + 2 H(+) [RHEA:22628]
Step 2 of 2: adenylosuccinate lyase (EC 4.3.2.2). Genes: EJO50_02265 (A0A3S8ZPL1)
  (2S)-2-[5-amino-1-(5-phospho-beta-D-ribosyl)imidazole-4-carboxamido]succinate = 5-amino-1-(5-phospho-beta-D-ribosyl)imidazole-4-carboxamide + fumarate [RHEA:23920]
  N(6)-(1,2-dicarboxyethyl)-AMP = fumarate + AMP [RHEA:16853]

Sub-pathway: formate from 10-formyl-5,6,7,8-tetrahydrofolate
Step 1 of 1: formyltetrahydrofolate deformylase (EC 3.5.1.10). Genes: purU (EJO50_05850, A0A3S8ZRB7)
  (6R)-10-formyltetrahydrofolate + H2O = (6S)-5,6,7,8-tetrahydrofolate + formate + H(+) [RHEA:19833]

Pathway: IMP biosynthesis via de novo pathway (purine metabolism) in Iodobacter ciconiae.
